# Nicotinate and nicotinamide metabolism - Methanococcus vannielii
KEGG pathway mvn00760
Organism: Methanococcus vannielii (Prokaryotes > Archaea > Methanobacteriota > Methanococcus)
Projected from a reference pathway through KEGG orthologs, so not all of it need apply to this organism.
Class: Metabolism > Metabolism of cofactors and vitamins

[NAD biosynthesis, aspartate => quinolinate => NAD (module M00115, partly present)]
(1) L-Aspartate => Iminoaspartate. L-Aspartate + NAD+ <=> Iminoaspartate + NADH + H+ (R07410, EC 1.4.1.21). Catalysed by aspartate dehydrogenase: Mevan_1607. Alternatively: L-Aspartate + NADP+ <=> Iminoaspartate + NADPH + H+ (R07407, EC 1.4.1.21). Catalysed by aspartate dehydrogenase: Mevan_1607.
(2) Iminoaspartate => Quinolinate. Quinolinate + 2 H2O + Orthophosphate <=> Iminoaspartate + Glycerone phosphate (R04292, EC 2.5.1.72). Catalysed by quinolinate synthase: Mevan_0556.
(3) Quinolinate => Nicotinate D-ribonucleotide. Nicotinate D-ribonucleotide + Diphosphate + CO2 <=> Quinolinate + 5-Phospho-alpha-D-ribose 1-diphosphate (R03348, EC 2.4.2.19). Catalysed by nicotinate-nucleotide pyrophosphorylase (carboxylating): Mevan_0043.
(4) Nicotinate D-ribonucleotide <=> Deamino-NAD+. ATP + Nicotinate D-ribonucleotide <=> Diphosphate + Deamino-NAD+ (R03005, EC 2.7.7.1). Catalysed by nicotinamide-nucleotide adenylyltransferase: Mevan_0890.
(5) Deamino-NAD+ => NAD+. ATP + Deamino-NAD+ + Ammonia <=> AMP + Diphosphate + NAD+ (R00189, EC 6.3.1.5). Catalysed by NAD+ synthase: Mevan_0660.

[Further reactions]
- Nicotinate D-ribonucleotide => Nicotinate D-ribonucleoside. Nicotinate D-ribonucleotide + H2O <=> Nicotinate D-ribonucleoside + Orthophosphate (R03346, EC 3.1.3.5). Catalysed by 5'/3'-nucleotidase: Mevan_0374.
- Nicotinamide D-ribonucleotide <=> NAD+. ATP + Nicotinamide D-ribonucleotide <=> Diphosphate + NAD+ (R00137, EC 2.7.7.1). Catalysed by nicotinamide-nucleotide adenylyltransferase: Mevan_0890.
- NAD+ => NADP+. ATP + NAD+ <=> ADP + NADP+ (R00104, EC 2.7.1.23). Catalysed by NAD+ kinase: Mevan_0798.
- Nicotinamide D-ribonucleotide => Nicotinamide-beta-riboside. Nicotinamide D-ribonucleotide + H2O <=> Nicotinamide-beta-riboside + Orthophosphate (R02323, EC 3.1.3.5). Catalysed by 5'/3'-nucleotidase: Mevan_0374.

[Compounds on the reference map, across all species]
NAD+; NADP+; Pyruvate; Succinate; L-Aspartate; Glycerone phosphate; Fumarate; Nicotinamide; Propanoate; Succinate semialdehyde; Nicotinate; 4-Aminobutanoate; Nicotinamide D-ribonucleotide; Nicotine; Deamino-NAD+; 2,3-Dimethylmaleate; 6-Hydroxynicotinate; (S)-6-Hydroxynicotine; 2,5-Dihydroxypyridine; Nicotinate D-ribonucleotide; 6-Hydroxypseudooxynicotine; Maleic acid; Maleamate; Methylitaconate; 1-Methylnicotinamide; 2-Methyleneglutarate; (R)-6-Hydroxynicotine; 2,6-Dihydroxypyridine; Nicotinamide-beta-riboside; 2,3,6-Trihydroxypyridine; (2R,3S)-2,3-Dimethylmalate; Quinolinate; 6-Oxo-1,4,5,6-tetrahydronicotinate; Nicotinurate; Iminoaspartate; Nicotinate D-ribonucleoside; N1-Methyl-2-pyridone-5-carboxamide; N1-Methyl-4-pyridone-5-carboxamide; 1-Methylpyrrolinium; 2,6-Dihydroxynicotinate; 2,6-Dihydroxypseudooxynicotine; 4-Methylaminobutyrate; 2,6-Dihydroxy-N-methylmyosmine; Blue pigment; 2-Formylglutarate; (R)-Nicotine; (S)-2-(Hydroxymethyl)glutarate; N-Formylmaleamic acid; 4-Oxo-1-(3-pyridyl)-1-butanone; 3-Succinoylpyridine; 6-Hydroxy-3-succinoylpyridine; Pseudooxynicotine; 3,3'-Bipyridine-2,2',5,5',6,6'-hexol; 5-(N-Methyl-4,5-dihydro-1H-pyrrol-2-yl)pyridin-2-ol; N-Methylmyosmine

[Related pathways]
- Citrate cycle (TCA cycle); Alanine, aspartate and glutamate metabolism; Tryptophan metabolism; Pyruvate metabolism; C5-Branched dibasic acid metabolism
